Hydrogen sulfide biosynthesis in Jejuibacter calystegiae

Class: Sulfur metabolism. Proteins placed by automatic annotation (unreviewed entries).

Sub-pathway: sulfite from sulfate
Step 1 of 3: sulfate adenylyltransferase (EC 2.7.7.4). Genes: cysN (FEM41_00150, A0A4P8YED5), cysD (FEM41_00155, A0A4P8YFB9)
  sulfate + ATP + H(+) = adenosine 5'-phosphosulfate + diphosphate [RHEA:18133]
Step 2 of 3: adenylyl-sulfate kinase (EC 2.7.1.25). Genes: cysC (FEM41_00145, A0A4P8YIK2)
  adenosine 5'-phosphosulfate + ATP = 3'-phosphoadenylyl sulfate + ADP + H(+) [RHEA:24152]
Step 3 of 3: phosphoadenylyl-sulfate reductase (thioredoxin) (EC 1.8.4.8). Genes: cysH (FEM41_00210, A0A4P8YFC7)
  [thioredoxin]-disulfide + sulfite + adenosine 3',5'-bisphosphate + 2 H(+) = [thioredoxin]-dithiol + 3'-phosphoadenylyl sulfate [RHEA:11724]

Sub-pathway: hydrogen sulfide from sulfite (NADPH route)
Step 1 of 1: assimilatory sulfite reductase (NADPH) (EC 1.8.1.2). Genes: cysI (FEM41_00215, A0A4P8YCB1), cysJ (FEM41_00220, A0A4P8YEL0)
  hydrogen sulfide + 3 NADP(+) + 3 H2O = sulfite + 3 NADPH + 4 H(+) [RHEA:13801]
